Carbohydrate-active enzymes of one genome, by CAZy family (locus or protein name [GenBank protein]).
Glycoside Hydrolases (GH) in 65 proteins; GlycosylTransferases (GT) in 41 proteins; Polysaccharide Lyases (PL) in 3 proteins; Carbohydrate Esterases (CE) in 3 proteins; Carbohydrate-Binding Modules (CBM) in 10 proteins

GH1
  EIY88_03220 [QNV08356.1]
GH2
  EIY88_06780 [QNV09008.1]
  EIY88_07425 [QNV11420.1]
  EIY88_02130 [QNV08152.1]
  EIY88_14700 [QNV11466.1]
GH3
  EIY88_05075 [QNV08701.1]
  EIY88_06435 [QNV08943.1]
  EIY88_05765 (BglX) [QNV08823.1]
  EIY88_03355 [QNV08382.1]
  EIY88_14270 [QNV10409.1]
GH5+CBM6
  EIY88_01195 [QNV07981.1]
GH13
  EIY88_06855 [QNV09023.1]
  EIY88_14820 [QNV10511.1]
GH16
  EIY88_16200 [QNV10774.1]
GH18
  EIY88_04805 [QNV08650.1]
  EIY88_12695 [QNV10114.1]
  EIY88_06795 [QNV09011.1]
  EIY88_15720 [QNV10686.1]
  EIY88_12690 [QNV10113.1]
GH18+CE4+GT2
  EIY88_00985 [QNV07943.1]
GH19
  EIY88_12525 [QNV10081.1]
  EIY88_18675 [QNV11232.1]
GH20
  EIY88_16645 [QNV10857.1]
  EIY88_14640 [QNV10478.1]
  EIY88_01350 [QNV08006.1]
  EIY88_10655 [QNV09731.1]
GH23
  EIY88_16075 [QNV11474.1]
GH25
  EIY88_12170 [QNV10013.1]
GH27
  EIY88_15755 [QNV10693.1]
GH29
  EIY88_05960 [QNV08859.1]
  EIY88_03360 [QNV08383.1]
  EIY88_09410 [QNV09500.1]
  EIY88_14710 [QNV10490.1]
  EIY88_19150 [QNV11320.1]
  EIY88_02125 [QNV08151.1]
GH29+CBM32
  EIY88_03470 [QNV08403.1]
GH31+CBM32
  EIY88_18065 [QNV11119.1]
GH35
  EIY88_07250 [QNV09089.1]
GH36
  EIY88_15785 [QNV11471.1]
GH37
  EIY88_01695 [QNV08068.1]
GH43+CBM32
  EIY88_18335 [QNV11170.1]
GH63
  EIY88_17925 [QNV11091.1]
GH65
  EIY88_01750 [QNV08079.1]
GH73
  EIY88_02080 [QNV08143.1]
GH73+CBM50+CBM50
  EIY88_12430 [QNV10065.1]
GH88
  EIY88_15805 [QNV10701.1]
GH89
  EIY88_06370 [QNV08931.1]
GH92
  EIY88_06385 [QNV11413.1]
  EIY88_17750 [QNV11058.1]
  EIY88_11405 [QNV09869.1]
GH95
  EIY88_12840 [QNV10143.1]
  EIY88_06750 [QNV09002.1]
GH97
  EIY88_17930 [QNV11092.1]
  EIY88_08060 [QNV09242.1]
GH109
  EIY88_01935 [QNV08115.1]
GH123
  EIY88_14625 [QNV10475.1]
GH125
  EIY88_17795 [QNV11067.1]
GH130
  EIY88_00515 [QNV07855.1]
  EIY88_00080 [QNV07771.1]
GH144
  EIY88_05770 [QNV08824.1]
GH154
  EIY88_15115 [QNV10569.1]
GH171
  EIY88_13865 [QNV10337.1]
GHnc
  EIY88_07125 [QNV09066.1]
GT1
  EIY88_11100 [QNV09817.1]
GT2
  EIY88_17855 [QNV11078.1]
  EIY88_05615 [QNV08798.1]
  EIY88_03090 [QNV08333.1]
  EIY88_15780 [QNV10698.1]
  EIY88_10675 [QNV09735.1]
  EIY88_05635 [QNV08802.1]
  EIY88_05630 [QNV08801.1]
  EIY88_10700 [QNV09740.1]
  EIY88_10715 [QNV09743.1]
  EIY88_05620 [QNV08799.1]
  EIY88_18555 [QNV11209.1]
  EIY88_04075 [QNV08517.1]
  EIY88_02175 [QNV08161.1]
  EIY88_05605 [QNV08796.1]
  EIY88_10245 [QNV09656.1]
GT4
  EIY88_05580 [QNV11404.1]
  EIY88_05470 [QNV08771.1]
  EIY88_05595 [QNV08794.1]
  EIY88_18565 [QNV11211.1]
  EIY88_05585 [QNV08792.1]
  EIY88_06440 (BshA) [QNV08944.1]
  EIY88_02010 [QNV08129.1]
  EIY88_05640 [QNV08803.1]
  EIY88_10705 [QNV09741.1]
GT5
  EIY88_17810 [QNV11069.1]
  EIY88_05320 (fragment) [QNV08743.1]
GT8
  EIY88_05625 [QNV08800.1]
GT19
  EIY88_10960 [QNV09789.1]
GT28
  EIY88_09805 (MurG) [QNV09575.1]
GT30
  EIY88_10820 [QNV11442.1]
GT32
  EIY88_04275 [QNV08555.1]
  EIY88_12220 [QNV10023.1]
GT35
  EIY88_14605 (GlgP) [QNV10471.1]
GT51
  EIY88_08870 [QNV09399.1]
  EIY88_02435 [QNV08210.1]
GT119
  EIY88_09215 [QNV09462.1]
  EIY88_09800 [QNV09574.1]
GT129
  EIY88_05600 [QNV08795.1]
GTnc
  EIY88_05035 [QNV08696.1]
PL8
  EIY88_04895 [QNV08668.1]
  EIY88_04890 [QNV08667.1]
PL35
  EIY88_04875 [QNV08664.1]
CE11
  EIY88_03675 [QNV08444.1]
CE14
  EIY88_10870 (Bshb1) [QNV09773.1]
CBM13
  EIY88_17455 [QNV11002.1]
CBM20+CBM20+GH77
  EIY88_11090 [QNV09815.1]
CBM32
  EIY88_16545 [QNV10839.1]
CBM48+GH13
  EIY88_17805 (GlgB) [QNV11491.1]
CBM50+CBM50+CBM50+CBM50
  EIY88_07955 [QNV09223.1]

Name of this entry: Elizabethkingia anophelis SUE.